Hedgehog signaling pathway - fly - Phlebotomus papatasi
KEGG pathway ppap04341
Organism: Phlebotomus papatasi (Eukaryotes > Animals > Insects > Diptera)
The steps and any description are KEGG's general ones. This genome's genes are matched to them by orthology.
Only part of this genome's gene assignments is listed here.
Class: Environmental Information Processing > Signal transduction

## Interactions and regulation (reference wiring, genes placed by orthology)
- ptc inhibits smo.
- boi binds ptc.
- Su(fu) binds ci.
- Pka-C1 activates ci by phosphorylation.
- gish/dco/129808179 [CSNK1A] activates ci by phosphorylation.
- 129802051 [GSK3B] activates ci by phosphorylation.
- Smurf activates ptc.
- fu inhibits Su(fu).
- fu activates ci by phosphorylation.
- Su(fu) inhibits ci.
- Gprk2 activates smo by phosphorylation.
- Pka-C1 activates smo by phosphorylation.
- gish/dco/129808179 [CSNK1A] activates smo by phosphorylation.
- The complex of slmb + Cul1 + SkpA + Roc1a ubiquitinates ci.
- ci represses expression of rdx and ptc.
- The complex of Cul3 + rdx ubiquitinates ci.
- ci induces expression of rdx and ptc.

## Genes
- 129802051: glycogen synthase kinase-3 beta-like isoform X1 [K03083; EC 2.7.11.26]
- SkpA (129809047): S-phase kinase-associated protein 1 [K03094]
- Cul1 (129804889): cullin 1 [K03347]
- slmb (129810312): F-box and WD-40 domain protein 1/11 [K03362]
- Roc1a (129806647): E3 ubiquitin-protein ligase RBX1 [K03868; EC 2.3.2.32]
- Cul3 (129806064): cullin 3 [K03869]
- Pka-C1 (129802450): cAMP-dependent protein kinase catalytic subunit 1 [K04345; EC 2.7.11.11]
- Smurf (129803675): E3 ubiquitin ligase SMURF1/2 [K04678; EC 2.3.2.26]
- ptc (129804744): patched 1 [K06225]
- smo (129799912): smoothened [K06226]
- fu (129806128): serine\/threonine-protein kinase fused [K06228; EC 2.7.11.1]
- Su(fu) (129810282): suppressor of fused [K06229]
- Gprk2 (129798188): G protein-coupled receptor kinase 2 [K08291; EC 2.7.11.16]
- 129808179: casein kinase I-like [K08957; EC 2.7.11.1]
- gish (129803441): casein kinase I isoform X1 [K08958; EC 2.7.11.1]
- dco (129797998): discs overgrown protein kinase [K08960; EC 2.7.11.1]
- rdx (129798278): speckle-type POZ protein [K10523]
- ci (129808739): transcriptional activator cubitus interruptus [K16799]
- boi (129799715): brother of ihog [K20245]
- rasp (129805026): protein-cysteine N-palmitoyltransferase HHAT [K24678; EC 2.3.1.-]
- disp (129798142): protein dispatched 1 [K24680]
